Organism: Haemonchus placei. Proteins placed by automatic annotation (unreviewed entries).

Sub-pathway: L-asparagine from L-aspartate (L-Gln route)
Step 1 of 1: asparagine synthase (glutamine-hydrolyzing) (EC 6.3.5.4). Genes: HPLM_LOCUS171 (A0A0N4VSA3), HPLM_LOCUS17354 (A0A0N4WZI7)
  L-aspartate + L-glutamine + ATP + H2O = L-asparagine + L-glutamate + AMP + diphosphate + H(+) [RHEA:12228]

Pathway: L-asparagine biosynthesis (amino-acid biosynthesis) in Haemonchus placei.
